Biotin metabolism - Methanoculleus marisnigri
KEGG pathway mem00780
Organism: Methanoculleus marisnigri (Prokaryotes > Archaea > Methanobacteriota > Methanoculleus)
The steps and any description are KEGG's general ones. This genome's genes are matched to them by orthology.
Class: Metabolism > Metabolism of cofactors and vitamins

Biotin (vitamin H or vitamin B7) is the essential cofactor of biotin-dependent carboxylases, such as pyruvate carboxylase and acetyl-CoA carboxylase. Mammals cannot synthesize biotin, while in bacteria, fungi, and plants it is synthesized from pimelate thioester through different pathways. In E. coli and many organisms, pimelate thioester is derived from malonyl-ACP. The pathway starts with the methylation to malonyl-ACP methyl ester, followed by the fatty acid chain elongation cycle to form pimeloyl-ACP methyl ester, which is then demethylated to form pimeloyl-ACP. Pimeloyl-ACP is converted to biotin through the final four steps in the biotin bicyclic ring assembly, which are conserved among biotin-producing organisms. In B. subtilis, biotin is derived from pimeloyl-ACP formed by oxidative cleavage of long-chain acyl-ACPs. Some bacteria synthesize biotin from pimeloyl-CoA derived from pimelate. Biotin is covalently attached to biotin-dependent carboxylase by biotin protein ligase, also known as holocarboxylase synthase in mammals, to form an active holocarboxylase. After degradation of the biotinylated carboxylase into biocytin, it is further degraded by biotinidase to release free biotin, which is recycled in holocarboxylase synthesis. Biotin is catabolized by beta-oxidation of the valeric acid side chain or oxidation of sulfur in the heterocyclic ring.

## Reactions
Biotin => Biotinyl-5'-AMP. ATP + Biotin <=> Diphosphate + Biotinyl-5'-AMP (R01074, EC 6.3.4.15). Catalysed by BirA family transcriptional regulator, biotin operon repressor / biotin---[acetyl-CoA-carboxylase] ligase: Memar_1648.
Biotinyl-5'-AMP => Holo-[carboxylase]. Biotinyl-5'-AMP + Apo-[carboxylase] <=> AMP + Holo-[carboxylase] (R05145, EC 6.3.4.15). Catalysed by BirA family transcriptional regulator, biotin operon repressor / biotin---[acetyl-CoA-carboxylase] ligase: Memar_1648.

## Compounds on the reference map, across all species
L-Lysine; Urea; Biotin; 7,8-Diaminononanoate; Pimeloyl-CoA; 8-Amino-7-oxononanoate; Malonyl-[acyl-carrier protein]; Biotinyl-CoA; Dethiobiotin; Pimelate; Biocytin; Biotinyl-5'-AMP; Holo-[carboxylase]; Malonyl-[acp] methyl ester; Pimeloyl-[acyl-carrier protein]; Pimeloyl-[acyl-carrier protein] methyl ester; 3-Ketoglutaryl-[acp] methyl ester; 3-Hydroxyglutaryl-[acp] methyl ester; Enoylglutaryl-[acp] methyl ester; Glutaryl-[acp] methyl ester; 3-Ketopimeloyl-[acp] methyl ester; 3-Hydroxypimeloyl-[acp] methyl ester; Enoylpimeloyl-[acp] methyl ester; Bisnorbiotin; Tetranorbiotin; Biotin sulfoxide; Biotin sulfone; Long-chain acyl-[acyl-carrier protein]; 8-Amino-7-(carboxyamino)nonanoate

## Related pathways
Fatty acid biosynthesis; Lysine degradation
